Glycolysis in Aquimarina algicola

Class: Carbohydrate degradation. Proteins placed by automatic annotation (unreviewed entries).

Sub-pathway: D-glyceraldehyde 3-phosphate and glycerone phosphate from D-glucose
Step 2 of 4: glucose-6-phosphate isomerase (EC 5.3.1.9). Genes: pgi (FHK87_08745, A0A504JAG7)
  alpha-D-glucose 6-phosphate = beta-D-fructose 6-phosphate [RHEA:11816]
Step 3 of 4: 6-phosphofructokinase (EC 2.7.1.11). Genes: pfkA (FHK87_22475, A0A504J3N5), pfkA (FHK87_03465, A0A504JNB1)
  beta-D-fructose 6-phosphate + ATP = beta-D-fructose 1,6-bisphosphate + ADP + H(+) [RHEA:16109]
Step 3 of 4: 6-phosphofructokinase (EC 2.7.1.11); diphosphate--fructose-6-phosphate 1-phosphotransferase (EC 2.7.1.90). Genes: pfkA (FHK87_02495, A0A504JRU8)
  beta-D-fructose 6-phosphate + ATP = beta-D-fructose 1,6-bisphosphate + ADP + H(+) [RHEA:16109]
  beta-D-fructose 6-phosphate + diphosphate = beta-D-fructose 1,6-bisphosphate + phosphate + H(+) [RHEA:13613]
Step 4 of 4: fructose-bisphosphate aldolase (EC 4.1.2.13). Genes: fbaA (FHK87_21580, A0A504IX06)
  beta-D-fructose 1,6-bisphosphate = D-glyceraldehyde 3-phosphate + dihydroxyacetone phosphate [RHEA:14729]

Sub-pathway: D-glyceraldehyde 3-phosphate from glycerone phosphate
Step 1 of 1: triose-phosphate isomerase (EC 5.3.1.1). Genes: tpiA (FHK87_25055, A0A504ISE0)
  D-glyceraldehyde 3-phosphate = dihydroxyacetone phosphate [RHEA:18585]

Sub-pathway: pyruvate from D-glyceraldehyde 3-phosphate
Step 2 of 5: phosphoglycerate kinase (EC 2.7.2.3). Genes: pgk (FHK87_09795, A0A504JA92)
  (2R)-3-phosphoglycerate + ATP = (2R)-3-phospho-glyceroyl phosphate + ADP [RHEA:14801]
Step 3 of 5: phosphoglycerate mutase (2,3-diphosphoglycerate-dependent) (EC 5.4.2.11); phosphoglycerate mutase (2,3-diphosphoglycerate-independent) (EC 5.4.2.12). Genes: gpmI (FHK87_21745, A0A504J548)
  (2R)-2-phosphoglycerate = (2R)-3-phosphoglycerate [RHEA:15901]
Step 4 of 5: phosphopyruvate hydratase (EC 4.2.1.11). Genes: eno (FHK87_25210, A0A504IS43)
  (2R)-2-phosphoglycerate = phosphoenolpyruvate + H2O [RHEA:10164]
Step 5 of 5: pyruvate kinase (EC 2.7.1.40). Genes: pyk (FHK87_09230, A0A504JIS1)
  pyruvate + ATP = phosphoenolpyruvate + ADP + H(+) [RHEA:18157]

Not placed at a step:
Other members. Genes: FHK87_12705 (A0A504J5P9)
